# mRNA surveillance pathway - Anolis sagrei ordinatus (Brown anole)
KEGG pathway asao03015
Organism: Anolis sagrei ordinatus (Brown anole) (Eukaryotes > Animals > Reptiles > Squamata)
Projected from a reference pathway through KEGG orthologs, so not all of it need apply to this organism.
Class: Genetic Information Processing > Translation

## Interactions and regulation (reference wiring, genes placed by orthology)
NCBP1 binds 132762885 [NCBP2]/132762886 [NCBP2] and UPF1.
NUDT21 binds CPSF7/CPSF6.
CLP1 binds PCF11.
The complex of FIP1L1/132763097 [FIP1L1] + CPSF3 + CPSF2 + CPSF1 + CPSF4 binds the complex of WDR33 + WDR82 + PPP1CB group (PPP1CB, PPP1CA, PPP1CC, 132771157 [PPP1C]) + SSU72.
NXF1 binds NXT2.
SYMPK binds the complex of CSTF1 + CSTF2 + CSTF3.
MSI2/DAZAP1/MSI1 binds PABPC1L/PABPC1/PABPC4.
ETF1 binds the complex of UPF1 + UPF2 + UPF3B/UPF3A.
The complex of UPF1 + UPF2 + UPF3B/UPF3A binds GSPT1.
GSPT1 binds PABPC1L/PABPC1/PABPC4.
SMG1 binds PPP2CB group (PPP2CB, PPP2CA, PPP2R1A, PPP2R2B, PPP2R2D, PPP2R2C, PPP2R2A, PPP2R3C, PPP2R3A, PPP2R3B, PPP2R5E, PPP2R5A, PPP2R5D, PPP2R5C, PPP2R5B) and SMG7.
SMG1 activates UPF1 by phosphorylation and binding.
SMG7 binds SMG5 and UPF1.
SMG5 binds UPF1.
PPP2CB group binds SMG5 and SMG6.
SMG6 binds UPF1.
HBS1L binds PELO.

## Genes
RNMT (132774695): mRNA cap guanine-N7 methyltransferase [K00565; EC 2.1.1.56]
ETF1 (132781846): eukaryotic peptide chain release factor subunit 1 [K03265]
GSPT1 (132781845): eukaryotic peptide chain release factor GTP-binding subunit ERF3A isoform X1 [K03267]
PPP2R1A (132780269): serine/threonine-protein phosphatase 2A 65 kDa regulatory subunit A alpha isoform [K03456]
PPP2R2B (132768836): serine/threonine-protein phosphatase 2A 55 kDa regulatory subunit B beta isoform isoform X1 [K04354]
PPP2R2D (132771060): serine/threonine-protein phosphatase 2A 55 kDa regulatory subunit B delta isoform [K04354]
PPP2R2C (132776409): protein phosphatase 2, regulatory subunit B, gamma isoform X1 [K04354]
PPP2R2A (132782449): serine/threonine-protein phosphatase 2A 55 kDa regulatory subunit B alpha isoform isoform X1 [K04354]
PPP2CB (132768146): serine/threonine-protein phosphatase 2A catalytic subunit beta isoform [K04382; EC 3.1.3.16]
PPP2CA (132768883): serine/threonine-protein phosphatase 2A catalytic subunit alpha isoform isoform X1 [K04382; EC 3.1.3.16]
SYMPK (132782019): symplekin [K06100]
PPP1CB (132761339): serine/threonine-protein phosphatase PP1-beta catalytic subunit [K06269; EC 3.1.3.16]
132771157: serine/threonine-protein phosphatase PP1-gamma catalytic subunit A-like [K06269; EC 3.1.3.16]
PPP1CA (132773245): serine/threonine-protein phosphatase PP1-alpha catalytic subunit [K06269; EC 3.1.3.16]
PPP1CC (132781670): serine/threonine-protein phosphatase PP1-gamma catalytic subunit [K06269; EC 3.1.3.16]
PELO (132766975): protein pelota homolog [K06965]
SMG1 (132781829): serine/threonine-protein kinase SMG1 [K08873; EC 2.7.11.1]
SMG6 (132763354): telomerase-binding protein EST1A [K11124; EC 3.1.-.-]
SMG5 (132764060): nonsense-mediated mRNA decay factor SMG5 [K11125]
PPP2R3C (132765057): serine/threonine-protein phosphatase 2A regulatory subunit B'' subunit gamma [K11583]
PPP2R3A (132770778): serine/threonine-protein phosphatase 2A regulatory subunit B'' subunit alpha isoform X1 [K11583]
PPP2R3B (132771626): serine/threonine-protein phosphatase 2A regulatory subunit B'' subunit beta isoform X1 [K11583]
PPP2R5E (132761402): serine/threonine-protein phosphatase 2A 56 kDa regulatory subunit epsilon isoform isoform X1 [K11584]
PPP2R5A (132761439): serine/threonine-protein phosphatase 2A 56 kDa regulatory subunit alpha isoform [K11584]
PPP2R5D (132761519): serine/threonine-protein phosphatase 2A 56 kDa regulatory subunit delta isoform isoform X1 [K11584]
PPP2R5C (132762327): serine/threonine-protein phosphatase 2A 56 kDa regulatory subunit gamma isoform isoform X1 [K11584]
PPP2R5B (132764063): serine/threonine-protein phosphatase 2A 56 kDa regulatory subunit beta isoform [K11584]
DDX39B (132765234): spliceosome RNA helicase DDX39B [K12812; EC 5.6.2.7]
ACIN1 (132777636): LOW QUALITY PROTEIN: apoptotic chromatin condensation inducer in the nucleus [K12875]
RBM8A (132764045): RNA-binding protein 8A [K12876]
MAGOH (132773938): protein mago nashi homolog [K12877]
ALYREF (132768706): THO complex subunit 4 [K12881]
NCBP1 (132768135): nuclear cap-binding protein subunit 1 [K12882]
132762885: nuclear cap-binding protein subunit 2-like [K12883]
132762886: nuclear cap-binding protein subunit 2 [K12883]
EIF4A3 (132761554): eukaryotic initiation factor 4A-III [K13025; EC 5.6.2.7]
FUS (132777746): RNA-binding protein FUS [K13098]
PNN (132764792): pinin [K13114]
PABPC1L (132772596): polyadenylate-binding protein 1-like [K13126]
PABPC1 (132775025): polyadenylate-binding protein 1 isoform X1 [K13126]
PABPC4 (132780392): polyadenylate-binding protein 4 [K13126]
SRRM1 (132780684): serine/arginine repetitive matrix protein 1 isoform X1 [K13171]
RNGTT (132760787): mRNA-capping enzyme [K13917; EC 2.7.7.50, 3.6.1.74]
NXF1 (132764304): nuclear RNA export factor 1 [K14284]
NXT2 (132762948): NTF2-related export protein 2 [K14285]
PYM1 (132768212): partner of Y14 and mago [K14294]
CASC3 (132778263): protein CASC3 isoform X1 [K14323]
SAP18 (132772149): histone deacetylase complex subunit SAP18 [K14324]
RNPS1 (132781869): RNA-binding protein with serine-rich domain 1 [K14325]
UPF1 (132781122): regulator of nonsense transcripts 1 isoform X1 [K14326; EC 5.6.2.5, 5.6.2.3]
UPF2 (132776523): regulator of nonsense transcripts 2 isoform X1 [K14327]
UPF3B (132762847): regulator of nonsense transcripts 3B isoform X1 [K14328]
UPF3A (132771533): regulator of nonsense transcripts 3A isoform X1 [K14328]
PAPOLA (132762690): poly(A) polymerase alpha isoform X1 [K14376; EC 2.7.7.19]
PAPOLG (132778209): poly(A) polymerase gamma [K14376; EC 2.7.7.19]
PABPN1 (132777630): polyadenylate-binding protein 2 [K14396]
132783277: polyadenylate-binding protein 2-B-like [K14396]
132783355: embryonic polyadenylate-binding protein 2-A-like [K14396]
NUDT21 (132783143): cleavage and polyadenylation specificity factor subunit 5 [K14397]
CPSF7 (132772105): cleavage and polyadenylation specificity factor subunit 7 isoform X1 [K14398]
CPSF6 (132776171): cleavage and polyadenylation specificity factor subunit 6 isoform X1 [K14398]
CLP1 (132772890): polyribonucleotide 5'-hydroxyl-kinase Clp1 [K14399; EC 2.7.1.78]
PCF11 (132772264): pre-mRNA cleavage complex 2 protein Pcf11 [K14400]
CPSF1 (132775169): cleavage and polyadenylation specificity factor subunit 1 [K14401]
CPSF2 (132763182): cleavage and polyadenylation specificity factor subunit 2 [K14402]
CPSF3 (132782844): cleavage and polyadenylation specificity factor subunit 3 isoform X1 [K14403; EC 3.1.27.-]
CPSF4 (132780015): cleavage and polyadenylation specificity factor subunit 4 [K14404]
132763097: pre-mRNA 3'-end-processing factor FIP1-like [K14405]
FIP1L1 (132776649): pre-mRNA 3'-end-processing factor FIP1 isoform X1 [K14405]
CSTF1 (132773112): cleavage stimulation factor subunit 1 [K14406]
CSTF2 (132763043): cleavage stimulation factor subunit 2 isoform X1 [K14407]
CSTF3 (132769494): cleavage stimulation factor subunit 3 [K14408]
SMG7 (132774406): nonsense-mediated mRNA decay factor SMG7 isoform X1 [K14409]
MSI2 (132763527): RNA-binding protein Musashi homolog 2 isoform X1 [K14411]
DAZAP1 (132781080): DAZ-associated protein 1 isoform X1 [K14411]
MSI1 (132781261): RNA-binding protein Musashi homolog 1 isoform X1 [K14411]
HBS1L (132775722): HBS1-like protein isoform X1 [K14416]
WDR82 (132769170): WD repeat-containing protein 82 [K14962]
WDR33 (132770810): pre-mRNA 3' end processing protein WDR33 [K15542]
SSU72 (132764887): RNA polymerase II subunit A C-terminal domain phosphatase SSU72 [K15544; EC 3.1.3.16]
132764675: ATP-dependent RNA helicase DDX19B [K18655; EC 5.6.2.7]
GLE1 (132763584): mRNA export factor GLE1 isoform X1 [K18723]
TARDBP (132764802): TAR DNA-binding protein 43 isoform X1 [K23600]
